Tetrahydrofolate biosynthesis in Liquorilactobacillus nagelii

Class: Cofactor biosynthesis. Proteins placed by automatic annotation (unreviewed entries).

Sub-pathway: 5,6,7,8-tetrahydrofolate from 7,8-dihydrofolate
Step 1 of 1: dihydrofolate reductase (EC 1.5.1.3). Genes: BSQ50_06190 (A0A3S6QWN5)
  (6S)-5,6,7,8-tetrahydrofolate + NADP(+) = 7,8-dihydrofolate + NADPH + H(+) [RHEA:15009]
